Selenocysteinyl-tRNA(Sec) biosynthesis in Kroppenstedtia eburnea

Class: Aminoacyl-tRNA biosynthesis. Proteins placed by automatic annotation (unreviewed entries).

Sub-pathway: L-seryl-tRNA(Sec) from L-serine and tRNA(Sec)
Step 1 of 1: serine--tRNA ligase (EC 6.1.1.11). Genes: serS (SAMN05421790_10290, A0A1N7JH62)
  tRNA(Ser) + L-serine + ATP = L-seryl-tRNA(Ser) + AMP + diphosphate + H(+) [RHEA:12292]
  tRNA(Sec) + L-serine + ATP = L-seryl-tRNA(Sec) + AMP + diphosphate + H(+) [RHEA:42580]

Sub-pathway: selenocysteinyl-tRNA(Sec) from L-seryl-tRNA(Sec) (bacterial route)
Step 1 of 1: L-seryl-tRNA(Sec) selenium transferase (EC 2.9.1.1). Genes: selA (SAMN05421790_11730, A0A1N7Q2X6)
  L-seryl-tRNA(Sec) + selenophosphate + H(+) = L-selenocysteinyl-tRNA(Sec) + phosphate [RHEA:22728]
